A KEGG organism pathway
Organism: Veillonella nakazawae (Prokaryotes > Bacteria > other Bacillota > Veillonella)
Genes are placed on KEGG's reference pathway by orthology. The organism may not use every step.
Only part of this genome's gene assignments is listed here.

## Reaction sequence 1
1. Pimeloyl-[acyl-carrier protein] => 8-Amino-7-oxononanoate. Pimeloyl-[acyl-carrier protein] + L-Alanine <=> 8-Amino-7-oxononanoate + Acyl-carrier protein + CO2 (R10124, EC 2.3.1.47). Catalysed by 8-amino-7-oxononanoate synthase: kbl (VEIT17_08290).
2. New starting compound: Pimeloyl-CoA => 8-Amino-7-oxononanoate. Pimeloyl-CoA + L-Alanine <=> 8-Amino-7-oxononanoate + CoA + CO2 (R03210, EC 2.3.1.47). Catalysed by 8-amino-7-oxononanoate synthase: kbl.
3. 8-Amino-7-oxononanoate => 7,8-Diaminononanoate. S-Adenosyl-L-methionine + 8-Amino-7-oxononanoate <=> S-Adenosyl-4-methylthio-2-oxobutanoate + 7,8-Diaminononanoate (R03231, EC 2.6.1.62). Catalysed by adenosylmethionine---8-amino-7-oxononanoate aminotransferase: bioA (VEIT17_02250).
4. 7,8-Diaminononanoate => Dethiobiotin. ATP + 7,8-Diaminononanoate + CO2 <=> ADP + Orthophosphate + Dethiobiotin (R03182, EC 6.3.3.3). Catalysed by dethiobiotin synthetase: bioD (VEIT17_02240).
5. Dethiobiotin => Biotin. Dethiobiotin + Sulfur donor + 2 S-Adenosyl-L-methionine + 2 e- + 2 H+ <=> Biotin + 2 L-Methionine + 2 5'-Deoxyadenosine (R01078, EC 2.8.1.6). Catalysed by biotin synthase: VEIT17_01440, bioB (VEIT17_02030).

## Reaction sequence 2 (genes listed for only part of it)
1. Malonyl-[acyl-carrier protein] => Malonyl-[acp] methyl ester. Reaction R09543.
2. Malonyl-[acp] methyl ester => 3-Ketoglutaryl-[acp] methyl ester. Malonyl-[acp] methyl ester + Malonyl-[acyl-carrier protein] <=> 3-Ketoglutaryl-[acp] methyl ester + CO2 + Acyl-carrier protein (R10115, EC 2.3.1.179). Catalysed by 3-oxoacyl-[acyl-carrier-protein] synthase II: VEIT17_11160.
3. 3-Ketoglutaryl-[acp] methyl ester => 3-Hydroxyglutaryl-[acp] methyl ester. 3-Ketoglutaryl-[acp] methyl ester + NADPH + H+ <=> 3-Hydroxyglutaryl-[acp] methyl ester + NADP+ (R10116, EC 1.1.1.100). Catalysed by 3-oxoacyl-[acyl-carrier protein] reductase: fabG (VEIT17_11190).
4. 3-Hydroxyglutaryl-[acp] methyl ester => Enoylglutaryl-[acp] methyl ester. 3-Hydroxyglutaryl-[acp] methyl ester <=> Enoylglutaryl-[acp] methyl ester + H2O (R10117, EC 4.2.1.59). Catalysed by 3-hydroxyacyl-[acyl-carrier-protein] dehydratase: fabZ (VEIT17_12820).
5. Enoylglutaryl-[acp] methyl ester => Glutaryl-[acp] methyl ester. Reaction R10118.
6. Glutaryl-[acp] methyl ester => 3-Ketopimeloyl-[acp] methyl ester. Glutaryl-[acp] methyl ester + Malonyl-[acyl-carrier protein] <=> 3-Ketopimeloyl-[acp] methyl ester + CO2 + Acyl-carrier protein (R10119, EC 2.3.1.179). Catalysed by 3-oxoacyl-[acyl-carrier-protein] synthase II: VEIT17_11160.
7. 3-Ketopimeloyl-[acp] methyl ester => 3-Hydroxypimeloyl-[acp] methyl ester. 3-Ketopimeloyl-[acp] methyl ester + NADPH + H+ <=> 3-Hydroxypimeloyl-[acp] methyl ester + NADP+ (R10120, EC 1.1.1.100). Catalysed by 3-oxoacyl-[acyl-carrier protein] reductase: fabG.
8. 3-Hydroxypimeloyl-[acp] methyl ester => Enoylpimeloyl-[acp] methyl ester. 3-Hydroxypimeloyl-[acp] methyl ester <=> Enoylpimeloyl-[acp] methyl ester + H2O (R10121, EC 4.2.1.59). Catalysed by 3-hydroxyacyl-[acyl-carrier-protein] dehydratase: fabZ.
9. Enoylpimeloyl-[acp] methyl ester => Pimeloyl-[acyl-carrier protein] methyl ester. Reaction R10122.
10. Pimeloyl-[acyl-carrier protein] methyl ester => Pimeloyl-[acyl-carrier protein]. Reaction R09725.

## Further reactions
* Pimelate => Pimeloyl-CoA. ATP + Pimelate + CoA <=> AMP + Diphosphate + Pimeloyl-CoA (R03209, EC 6.2.1.14). Catalysed by 6-carboxyhexanoate--CoA ligase: bioW (VEIT17_08280).
* 8-Amino-7-(carboxyamino)nonanoate => Dethiobiotin. 8-Amino-7-(carboxyamino)nonanoate + ATP <=> Dethiobiotin + ADP + Orthophosphate (R12934, EC 6.3.3.3). Catalysed by dethiobiotin synthetase: bioD.
* Biotin => Biotinyl-5'-AMP. ATP + Biotin <=> Diphosphate + Biotinyl-5'-AMP (R01074, EC 6.3.4.15). Catalysed by BirA family transcriptional regulator, biotin operon repressor / biotin---[acetyl-CoA-carboxylase] ligase: birA (VEIT17_13100).
* Biotinyl-5'-AMP => Holo-[carboxylase]. Biotinyl-5'-AMP + Apo-[carboxylase] <=> AMP + Holo-[carboxylase] (R05145, EC 6.3.4.15). Catalysed by BirA family transcriptional regulator, biotin operon repressor / biotin---[acetyl-CoA-carboxylase] ligase: birA.

This pathway is Biotin metabolism - Veillonella nakazawae.
KEGG pathway vnk00780
Class: Metabolism > Metabolism of cofactors and vitamins

Biotin (vitamin H or vitamin B7) is the essential cofactor of biotin-dependent carboxylases, such as pyruvate carboxylase and acetyl-CoA carboxylase. Mammals cannot synthesize biotin, while in bacteria, fungi, and plants it is synthesized from pimelate thioester through different pathways. In E. coli and many organisms, pimelate thioester is derived from malonyl-ACP. The pathway starts with the methylation to malonyl-ACP methyl ester, followed by the fatty acid chain elongation cycle to form pimeloyl-ACP methyl ester, which is then demethylated to form pimeloyl-ACP. Pimeloyl-ACP is converted to biotin through the final four steps in the biotin bicyclic ring assembly, which are conserved among biotin-producing organisms. In B. subtilis, biotin is derived from pimeloyl-ACP formed by oxidative cleavage of long-chain acyl-ACPs. Some bacteria synthesize biotin from pimeloyl-CoA derived from pimelate. Biotin is covalently attached to biotin-dependent carboxylase by biotin protein ligase, also known as holocarboxylase synthase in mammals, to form an active holocarboxylase. After degradation of the biotinylated carboxylase into biocytin, it is further degraded by biotinidase to release free biotin, which is recycled in holocarboxylase synthesis. Biotin is catabolized by beta-oxidation of the valeric acid side chain or oxidation of sulfur in the heterocyclic ring.

## Modules complete in this genome
* Biotin biosynthesis, pimeloyl-ACP/CoA => biotin (M00123)
* Biotin biosynthesis, BioW pathway, pimelate => pimeloyl-CoA => biotin (M00577)
